EIF5A hypusination in Hamiltosporidium tvaerminnensis

Class: Protein modification. Proteins placed by automatic annotation (unreviewed entries).

Member: deoxyhypusine monooxygenase (EC 1.14.99.29). Genes: LIA1 (CWI38_2534p0010, A0A4Q9LF50), LIA1 (CWI38_0901p0020, A0A4Q9LU75), LIA1 (CWI38_0850p0010, A0A4Q9LU94)
  [eIF5A protein]-deoxyhypusine + AH2 + O2 = [eIF5A protein]-hypusine + A + H2O [RHEA:14101]
